Riboflavin metabolism in [Leptolyngbya] sp. PCC 7376
Subsystem of KBase model GCF_000316605.1, a genome-scale metabolic model of [Leptolyngbya] sp. PCC 7376. It holds 9 reactions and 6 genes.
The model file names no subsystems; reactions are grouped by the subsystem or pathway that their identifiers have in BiGG, VMH, KEGG or MetaCyc, so a group may be only a fragment of its pathway.

1. D-ribulose 5-phosphate formate-lyase (L-3,4-dihydroxybutan-2-one 4-phosphate-forming) (rxn05040_c0), EC 4.1.99.12
   D-Ribulose5-phosphate => Formate + H+ + 3-4-dihydroxy-2-butanone4-phosphate  (cytosol)
   Genes: LEPTO7376_RS05810

2. 5-amino-6-(D-ribitylamino)uracil butanedionetransferase (rxn03080_c0), EC 2.5.1.78
   4--1-D-Ribitylamino-5-aminouracil + 3-4-dihydroxy-2-butanone4-phosphate <=> 2 H2O + Phosphate + H+ + 6-7-Dimethyl-8--1-D-ribityllumazine  (cytosol)
   Genes: LEPTO7376_RS06605

3. 6,7-Dimethyl-8-(1-D-ribityl)lumazine:6,7-dimethyl-8-(1-D-ribityl)lumazine 2,3-butanediyltransferase (rxn00048_c0), EC 2.5.1.9
   H+ + 2 6-7-Dimethyl-8--1-D-ribityllumazine => Riboflavin + 4--1-D-Ribitylamino-5-aminouracil  (cytosol)
   Genes: LEPTO7376_RS16020

4. ATP:riboflavin 5'-phosphotransferase (rxn00392_c0), EC 2.7.1.26
   ATP + Riboflavin <=> ADP + FMN + H+  (cytosol)
   Genes: LEPTO7376_RS14385

5. ATP:FMN adenylyltransferase (rxn00122_c0), EC 2.7.7.2
   ATP + FMN => PPi + FAD  (cytosol)
   Genes: LEPTO7376_RS14385

6. GTP 7,8-8,9-dihydrolase (diphosphate-forming) (rxn00300_c0), EC 3.5.4.25
   3 H2O + GTP => PPi + Formate + 3 H+ + 2,5-Diamino-6-(5'-phosphoribosylamino)-4-pyrimidineone  (cytosol)
   Genes: LEPTO7376_RS05810

7. 2,5-Diamino-6-hydroxy-4-(5-phosphoribosylamino)-pyrimidine 2-aminohydrolase (rxn02475_c0), EC 3.5.4.26
   H2O + H+ + 2,5-Diamino-6-(5'-phosphoribosylamino)-4-pyrimidineone => NH3 + 5-Amino-6--5-phosphoribosylaminouracil  (cytosol)
   Genes: LEPTO7376_RS00755 and LEPTO7376_RS19515

8. 5-amino-6-(5-phosphoribitylamino)uracil:NADP+ 1'-oxidoreductase (rxn02474_c0), EC 1.1.1.193
   NADP + 5-Amino-6--5-phosphoribitylaminouracil <=> NADPH + H+ + 5-Amino-6--5-phosphoribosylaminouracil  (cytosol)
   Genes: LEPTO7376_RS00755 and LEPTO7376_RS19515

9. pyrimidine phosphatase (rxn05039_c0), EC 3.1.3.-, 3.1.3.104
   H2O + 5-Amino-6--5-phosphoribitylaminouracil => Phosphate + 4--1-D-Ribitylamino-5-aminouracil  (cytosol)

Genes: LEPTO7376_RS05810, LEPTO7376_RS14385, LEPTO7376_RS06605, LEPTO7376_RS16020, LEPTO7376_RS00755, LEPTO7376_RS19515